Amino sugar and nucleotide sugar metabolism in Paenibacillus oralis
Subsystem of 2490856.3 (emmamglass/ProbioticsAndWomensHealth), a genome-scale metabolic model of Paenibacillus oralis. It holds 35 reactions and 64 genes.
The model file names no subsystems; reactions are grouped by the subsystem or pathway that their identifiers have in BiGG, VMH, KEGG or MetaCyc, so a group may be only a fragment of its pathway.
Gene identifiers with a prefix, such as pdh:B9T62_03745, appear to be sequence matches in KEGG and can belong to other species.

1. Protein-N(pai)-phosphohistidine:sugar N(pai)-phosphotransferase (rxn15746_c), EC 2.7.1.69
   N-Acetylmuramate + Protein N-pros-phosphohistidine ⇌ 2-acetamido-3-O-[(1R)-1-carboxylatoethyl]-2-deoxy-6-O-phosphonato-beta-D-glucopyranose + Protein histidine  (cytosol)
   Genes: pdh:B9T62_03745 or paih:ASL14_21990 or pbv:AR543_03860 or pkb:B4V02_24680

2. Protein-N(pai)-phosphohistidine:sugar N(pai)-phosphotransferase (rxn15535_c), EC 2.7.1.69
   N-Acetyl-beta-D-glucosamine + Protein N-pros-phosphohistidine ⇌ N-Acetyl-D-glucosamine 6-phosphate + Protein histidine  (cytosol)
   Genes: pyg:AWM70_05640

3. N-Acetylmuramate 6-Phosphate Hydro-Lyase (N-Acetyl-D-Glucosamine 6-Phosphate Forming) (rxn15745_c), EC 4.2.1.126
   2-acetamido-3-O-[(1R)-1-carboxylatoethyl]-2-deoxy-6-O-phosphonato-beta-D-glucopyranose + H2O ⇌ D-Lactate + N-Acetyl-D-glucosamine 6-phosphate  (cytosol)
   Genes: plv:ERIC2_c32690 or gog:C1280_23655

4. N-Acetyl-D-glucosamine 6-phosphate 2-epimerase (rxn01506_c), EC 5.1.3.9
   N-Acetyl-D-glucosamine 6-phosphate ⇌ N-Acetylmannosamine 6-phosphate  (cytosol)
   Genes: pbv:AR543_05835

5. Phosphoenolpyruvate:N-Acetyl-D-Mannosamine-6-Phosphate C-(1-Carboxyvinyl)Transferase (Phosphate-Hydrolysing, 2-Carboxy-2-Oxoethyl-Forming) (rxn03064_c), EC 2.5.1.56, 2.5.1.57
   H2O + Phosphoenolpyruvate + N-Acetylmannosamine 6-phosphate → N-Acetylneuraminate 9-phosphate + Phosphate  (cytosol)
   Genes: bpsi:IX83_06875

6. N-Acetylneuraminate 9-phosphate phosphohydrolase (rxn15257_c), EC 3.1.3.29
   H2O + N-Acetylneuraminate 9-phosphate → Phosphate + 5-acetamido-3,5-dideoxy-D-glycero-beta-D-galacto-non-2-ulopyranosonate  (cytosol)
   Genes: vna:PN96_13110

7. CTP:N-acetylneuraminate cytidylyltransferase (rxn15146_c), EC 2.7.7.43
   5-acetamido-3,5-dideoxy-D-glycero-beta-D-galacto-non-2-ulopyranosonate + CTP → CMP-N-acetylneuraminate + PPi + H+  (cytosol)
   Genes: sagi:MSA_12780

8. N-Acetylneuraminate pyruvate-lyase (N-acetyl-D-mannosamine-forming) (rxn15267_c), EC 4.1.3.3
   5-acetamido-3,5-dideoxy-D-glycero-beta-D-galacto-non-2-ulopyranosonate ⇌ Pyruvate + N-Acetyl-D-mannosamine  (cytosol)
   Genes: koe:A225_0628

9. phosphoenolpyruvate:N-acetyl-D-mannosamine C-(1-carboxyvinyl)transferase (phosphate-hydrolysing, 2-carboxy-2-oxoethyl-forming) (rxn15255_c), EC 2.5.1.56
   N-Acetyl-D-mannosamine + H2O + Phosphoenolpyruvate → Phosphate + 5-acetamido-3,5-dideoxy-D-glycero-beta-D-galacto-non-2-ulopyranosonate  (cytosol)
   Genes: bpsi:IX83_06875

10. UDP-N-acetyl-D-glucosamine 2-epimerase (rxn00292_c), EC 3.2.1.183, 5.1.3.14
   UDP-N-acetylglucosamine + H2O ⇌ N-Acetyl-D-mannosamine + UDP  (cytosol)
   Genes: dpi:BN4_12681

11. ATP:N-acyl-D-mannosamine 6-phosphotransferase (rxn01951_c), EC 2.7.1.60
   ATP + N-Acetyl-D-mannosamine ⇌ ADP + H+ + N-Acetylmannosamine 6-phosphate  (cytosol)
   Genes: dpi:BN4_12681

12. N-Acetyl-D-glucosamine-6-phosphate amidohydrolase (rxn01484_c), EC 3.5.1.25
   H2O + N-Acetyl-D-glucosamine 6-phosphate ⇌ Acetate + D-Glucosamine phosphate  (cytosol)
   Genes: plut:EI981_23440

13. Phosphoglucosamine Mutase (rxn32450_c), EC 5.4.2.10
   D-Glucosamine phosphate ⇌ D-Glucosamine1-phosphate  (cytosol)
   Genes: plut:EI981_24955

14. Glucosamine-1-Phosphate N-Acetyltransferase (rxn30020_c), EC 2.3.1.157
   Acetyl-CoA + D-Glucosamine1-phosphate → CoA + H+ + N-Acetyl-D-glucosamine1-phosphate  (cytosol)
   Genes: plut:EI981_00190

15. Udp-N-Acetylglucosamine Diphosphorylase (rxn30068_c), EC 2.7.7.23
   N-Acetyl-D-glucosamine1-phosphate + UTP ⇌ PPi + UDP-N-acetylglucosamine  (cytosol)
   Genes: plut:EI981_00190

16. Phosphoenolpyruvate:Udp-N-Acetyl-D-Glucosamine 1-Carboxyvinyl-Transferase (rxn00461_c), EC 2.5.1.7
   UDP-N-acetylglucosamine + Phosphoenolpyruvate → UDP-N-acetylglucosamine enolpyruvate + Phosphate  (cytosol)
   Genes: kau:B6264_00685 or pfr:PFREUD_10900 or gob:Gobs_3103 or plen:EIM92_12600 or plen:EIM92_06390 or nca:Noca_2672 or tez:BKM78_00580 or pxl:BS614_03640 or sfk:KY5_6128c or spav:Spa2297_25220

17. UDP-N-acetylmuramate:NADP+ oxidoreductase (rxn02285_c), EC 1.1.1.158, 1.3.1.98
   NADP + UDP-MurNAc ⇌ NADPH + H+ + UDP-N-acetylglucosamine enolpyruvate  (cytosol)
   Genes: plut:EI981_08615 or plut:EI981_15390

18. UDP-N-acetylmuramate:NADP+ oxidoreductase (rxn02284_c), EC 1.1.1.158, 1.3.1.98
   UDP-MurNAc + NAD ⇌ NADH + H+ + UDP-N-acetylglucosamine enolpyruvate  (cytosol)
   Genes: plut:EI981_08615 or plut:EI981_15390

19. UDP-N-acetyl-D-glucosamine:NAD+ 6-oxidoreductase (rxn00298_c), EC 1.1.1.136
   H2O + 2 NAD + UDP-N-acetylglucosamine ⇌ UDP-N-acetyl-D-glucosaminouronate + 2 NADH + 3 H+  (cytosol)
   Genes: plen:EIM92_13320 or pnp:IJ22_15250

20. Udp-N-Acetylglucosamine Hydro-Lyase (Inverting; Udp-2-Acetamido-2,6-Dideoxy-Beta-L-Arabino-Hexos-4-Ulose-Forming) (rxn16543_c), EC 4.2.1.115
   UDP-N-acetylglucosamine → UDP-2-acetamido-2,6-dideoxy-beta-L-arabino-4-hexulose + H2O  (cytosol)
   Genes: pxl:BS614_27815 or brw:GOP56_13915 or ppeo:ABE82_20170 or gyc:GYMC61_3221

21. Udp-4-Amino-4,6-Dideoxy-N-Acetyl-Beta-L-Altrosamine:2-Oxoglutarate Aminotransferase (rxn16666_c), EC 2.6.1.92
   UDP-2-acetamido-4-amino-2,4,6-trideoxy-beta-L-altrose + 2-Oxoglutarate ⇌ L-Glutamate + UDP-2-acetamido-2,6-dideoxy-beta-L-arabino-4-hexulose  (cytosol)
   Genes: clt:CM240_1652

22. UDP-N-acetyl-D-glucosamine 2-epimerase (rxn00297_c), EC 5.1.3.14
   UDP-N-acetylglucosamine ⇌ UDP-N-acetyl-D-mannosamine  (cytosol)
   Genes: plen:EIM92_21075 or plut:EI981_26630

23. D-Glucosamine-6-Phosphate Aminohydrolase (Ketol Isomerizing) (rxn15061_c), EC 3.5.99.6
   H2O + D-Glucosamine phosphate ⇌ NH3 + 6-O-phosphonato-beta-D-fructofuranose  (cytosol)
   Genes: plut:EI981_23435

24. CDPglucose 4,6-hydro-lyase (rxn01750_c), EC 4.2.1.45
   CDP-glucose → CDP-4-dehydro-6-deoxy-D-glucose + H2O  (cytosol)
   Genes: plut:EI981_25815

25. CDP-4-dehydro-3,6-dideoxy-D-glucose:NAD+ 3-oxydoreductase (rxn02432_c), EC 1.17.1.1
   CDP-4-dehydro-3,6-dideoxy-D-glucose + H2O + NAD ⇌ NADH + H+ + CDP-4-dehydro-6-deoxy-D-glucose  (cytosol)
   Genes: slim:SCL_2116 or plut:EI981_25825

26. CDP-4-dehydro-3,6-dideoxy-D-glucose:NADP+ 3-oxydoreductase (rxn02433_c), EC 1.17.1.1
   H2O + NADP + CDP-4-dehydro-3,6-dideoxy-D-glucose ⇌ NADPH + H+ + CDP-4-dehydro-6-deoxy-D-glucose  (cytosol)
   Genes: slim:SCL_2116 or plut:EI981_25825

27. chitobiose N-acetylglucosaminohydrolase (rxn15005_c), EC 3.2.1.52
   Chitobiose + H2O ⇌ 2 N-Acetyl-beta-D-glucosamine  (cytosol)
   Genes: gym:GYMC10_3181 or slr:L21SP2_3002 or spn:SP_0057 or abra:BN85314460 or plw:D5F53_14525 or pdh:B9T62_02440 or pri:PRIO_0369 or plut:EI981_09710 or plut:EI981_23615 or pri:PRIO_1968 or pth:PTH_2281 or aak:AA2016_0161 or aaxa:NCTC10138_00181 or pyg:AWM70_12160 or pchi:PC41400_19405

28. CDP-abequose:NADP+ 4-oxidoreductase (rxn13999_c), EC 1.1.1.-, 1.1.1.341, 4.2.1.-
   CDP-4-dehydro-3,6-dideoxy-D-glucose + NADPH + H+ ⇌ CDP-abequose + NADP  (cytosol)
   Genes: plut:EI981_25810

29. acetyl-CoA:UDP-4-amino-4,6-dideoxy-N-acetyl-beta-L-altrosamine 4-N-acetyltransferase (rxn16683_c), EC 2.3.1.-, 2.3.1.202
   UDP-2-acetamido-4-amino-2,4,6-trideoxy-beta-L-altrose + Acetyl-CoA → UDP-2,4-bis(acetamido)-2,4,6-trideoxy-beta-L-altropyranose + CoA + H+  (cytosol)
   Genes: pft:JBW_00744

30. UDP-2,4-bis(acetamido)-2,4,6-trideoxy-beta-L-altropyranose hydrolase (rxn16675_c), EC 3.6.1.57
   UDP-2,4-bis(acetamido)-2,4,6-trideoxy-beta-L-altropyranose + H2O ⇌ 2,4-Bis(acetamido)-2,4,6-trideoxy-beta-L-altropyranose + UDP  (cytosol)
   Genes: ptl:AOT13_01060

31. phosphoenolpyruvate:2,4-bis(acetylamino)-2,4,6-trideoxy-beta-L-altropyranose transferase (phosphate-hydrolysing, 2,7-acetylamino-transfering, 2-carboxy-2-oxoethyl-forming) (rxn16682_c), EC 2.5.1.97
   2,4-Bis(acetamido)-2,4,6-trideoxy-beta-L-altropyranose + H2O + Phosphoenolpyruvate → 5,7-Bis(acetylamino)-3,5,7,9-tetradeoxy-L-glycero-alpha-L-manno-2-nonulopyranosonic acid + Phosphate  (cytosol)
   Genes: cac:CA_C2187

32. Udp-4-Deoxy-4-Formamido-L-Arabinose:Undecaprenyl-Phosphate 4-Deoxy-4-Formamido-L-Arabinosyltransferase (rxn07476_c), EC 2.4.2.-, 2.7.8.30
   UDP-L-Ara4FN + H+ + Undecaprenylphosphate ⇌ Undecaprenyl phosphate alpha-L-Ara4FN + UDP  (cytosol)
   Genes: fek:C1H87_21040

33. RXN-1223 (rxn30780_c), EC 3.13.1.1
   UDP-glucose + Sulfite ⇌ UDP-6-sulfoquinovose + H2O  (cytosol)
   Genes: pof:GS400_10000 or ocn:CUC15_10380

34. Ctp:N-Glycoloylneuraminate Cytidylyltransferase (rxn02943_c), EC 2.7.7.43
   NeuNGc + CTP → CMP-NeuNGc + PPi + H+  (cytosol)
   Genes: sagi:MSA_12780

35. rxn04703 (rxn04703_c), EC 1.1.1.-
   H2O + 2 NAD + UDP-N-acetyl-D-galactosamine ⇌ UDP-N-acetyl-D-galactosaminuronic acid + 2 NADH + 3 H+  (cytosol)
   Genes: cohn:KCTCHS21_25290

Genes: pdh:B9T62_03745, paih:ASL14_21990, pbv:AR543_03860, pkb:B4V02_24680, plut:EI981_25815, plv:ERIC2_c32690, gog:C1280_23655, gym:GYMC10_3181, slr:L21SP2_3002, spn:SP_0057, abra:BN85314460, plw:D5F53_14525, pdh:B9T62_02440, pri:PRIO_0369, plut:EI981_09710, plut:EI981_23615, pri:PRIO_1968, pth:PTH_2281, aak:AA2016_0161, aaxa:NCTC10138_00181, pyg:AWM70_12160, pchi:PC41400_19405, plut:EI981_25810, kau:B6264_00685, pfr:PFREUD_10900, gob:Gobs_3103, plen:EIM92_12600, plen:EIM92_06390, nca:Noca_2672, tez:BKM78_00580, pxl:BS614_03640, sfk:KY5_6128c, spav:Spa2297_25220, pbv:AR543_05835, bpsi:IX83_06875, plen:EIM92_13320, pnp:IJ22_15250, pxl:BS614_27815, brw:GOP56_13915, ppeo:ABE82_20170, gyc:GYMC61_3221, plut:EI981_23440, plut:EI981_24955, pft:JBW_00744, clt:CM240_1652, fek:C1H87_21040, plut:EI981_08615, plut:EI981_15390, pof:GS400_10000, ocn:CUC15_10380, sagi:MSA_12780, plen:EIM92_21075, plut:EI981_26630, cohn:KCTCHS21_25290, plut:EI981_23435, plut:EI981_00190, slim:SCL_2116, plut:EI981_25825, pyg:AWM70_05640, dpi:BN4_12681, koe:A225_0628, cac:CA_C2187, vna:PN96_13110, ptl:AOT13_01060